Organism: Carica papaya
Source: MapMan bin assignment (PLAZA 5.0)

Genes assigned to this bin (5):
Cpa.g.sc5.91, Cpa.g.sc5.93, Cpa.g.sc14.191, Cpa.g.sc5.90, Cpa.g.sc94.66

MapMan bin: Protein modification > phosphorylation > protein aspartate phosphatase superfamily > FCP phosphatase families > subcluster I phosphatase
Identifier: 18.4.26.1.7
Parent bin: Protein modification > phosphorylation > protein aspartate phosphatase superfamily > FCP phosphatase families
